# Lysine biosynthesis - Moraxella ovis
KEGG pathway moi00300
Organism: Moraxella ovis (Prokaryotes > Bacteria > other Gammaproteobacteria > Moraxella)
The steps and any description are KEGG's general ones. This genome's genes are matched to them by orthology.
Class: Metabolism > Amino acid metabolism

Lysine biosynthesis, succinyl-DAP pathway, aspartate => lysine (module M00016, complete in this genome):
1. L-Aspartate => 4-Phospho-L-aspartate. ATP + L-Aspartate <=> ADP + 4-Phospho-L-aspartate (R00480, EC 2.7.2.4). Catalysed by aspartate kinase: MOVS_04255.
2. 4-Phospho-L-aspartate => L-Aspartate 4-semialdehyde. L-Aspartate 4-semialdehyde + Orthophosphate + NADP+ <=> 4-Phospho-L-aspartate + NADPH + H+ (R02291, EC 1.2.1.11). Catalysed by aspartate-semialdehyde dehydrogenase: MOVS_06200.
3. L-Aspartate 4-semialdehyde => (2S,4S)-4-Hydroxy-2,3,4,5-tetrahydrodipicolinate. L-Aspartate 4-semialdehyde + Pyruvate <=> (2S,4S)-4-Hydroxy-2,3,4,5-tetrahydrodipicolinate + H2O (R10147, EC 4.3.3.7). Catalysed by 4-hydroxy-tetrahydrodipicolinate synthase: MOVS_09820.
4. (2S,4S)-4-Hydroxy-2,3,4,5-tetrahydrodipicolinate => 2,3,4,5-Tetrahydrodipicolinate. 2,3,4,5-Tetrahydrodipicolinate + NAD+ + H2O <=> (2S,4S)-4-Hydroxy-2,3,4,5-tetrahydrodipicolinate + NADH + H+ (R04198, EC 1.17.1.8). Catalysed by 4-hydroxy-tetrahydrodipicolinate reductase: MOVS_00155. Alternatively: 2,3,4,5-Tetrahydrodipicolinate + NADP+ + H2O <=> (2S,4S)-4-Hydroxy-2,3,4,5-tetrahydrodipicolinate + NADPH + H+ (R04199, EC 1.17.1.8). Catalysed by 4-hydroxy-tetrahydrodipicolinate reductase: MOVS_00155.
5. 2,3,4,5-Tetrahydrodipicolinate => N-Succinyl-2-L-amino-6-oxoheptanedioate. Succinyl-CoA + 2,3,4,5-Tetrahydrodipicolinate + H2O <=> CoA + N-Succinyl-2-L-amino-6-oxoheptanedioate (R04365, EC 2.3.1.117). Catalysed by 2,3,4,5-tetrahydropyridine-2,6-dicarboxylate N-succinyltransferase: dapD (MOVS_07750).
6. N-Succinyl-2-L-amino-6-oxoheptanedioate <=> N-Succinyl-LL-2,6-diaminoheptanedioate. N-Succinyl-LL-2,6-diaminoheptanedioate + 2-Oxoglutarate <=> N-Succinyl-2-L-amino-6-oxoheptanedioate + L-Glutamate (R04475, EC 2.6.1.17). Catalysed by acetylornithine/N-succinyldiaminopimelate aminotransferase: MOVS_05520.
7. N-Succinyl-LL-2,6-diaminoheptanedioate => LL-2,6-Diaminoheptanedioate. N-Succinyl-LL-2,6-diaminoheptanedioate + H2O <=> Succinate + LL-2,6-Diaminoheptanedioate (R02734, EC 3.5.1.18). Catalysed by succinyl-diaminopimelate desuccinylase: MOVS_07940.
8. LL-2,6-Diaminoheptanedioate <=> meso-2,6-Diaminoheptanedioate (R02735, EC 5.1.1.7). Catalysed by diaminopimelate epimerase: MOVS_08085.
9. meso-2,6-Diaminoheptanedioate => L-Lysine. meso-2,6-Diaminoheptanedioate <=> L-Lysine + CO2 (R00451, EC 4.1.1.20). Catalysed by diaminopimelate decarboxylase: MOVS_08080.

Further reactions:
- meso-2,6-Diaminoheptanedioate => UDP-N-acetylmuramoyl-L-alanyl-gamma-D-glutamyl-meso-2,6-diaminopimelate. ATP + UDP-N-acetylmuramoyl-L-alanyl-D-glutamate + meso-2,6-Diaminoheptanedioate <=> ADP + Orthophosphate + UDP-N-acetylmuramoyl-L-alanyl-gamma-D-glutamyl-meso-2,6-diaminopimelate (R02788, EC 6.3.2.13). Catalysed by UDP-N-acetylmuramoyl-L-alanyl-D-glutamate--2,6-diaminopimelate ligase: MOVS_00980.
- UDP-N-acetylmuramoyl-L-alanyl-gamma-D-glutamyl-meso-2,6-diaminopimelate => UDP-N-acetylmuramoyl-L-alanyl-D-glutamyl-6-carboxy-L-lysyl-D-alanyl-D-alanine. ATP + UDP-N-acetylmuramoyl-L-alanyl-gamma-D-glutamyl-meso-2,6-diaminopimelate + D-Alanyl-D-alanine <=> ADP + Orthophosphate + UDP-N-acetylmuramoyl-L-alanyl-D-glutamyl-6-carboxy-L-lysyl-D-alanyl-D-alanine (R04617, EC 6.3.2.10). Catalysed by UDP-N-acetylmuramoyl-tripeptide--D-alanyl-D-alanine ligase: MOVS_00985.
- L-Homoserine <=> L-Aspartate 4-semialdehyde. L-Homoserine + NAD+ <=> L-Aspartate 4-semialdehyde + NADH + H+ (R01773, EC 1.1.1.3). Catalysed by homoserine dehydrogenase: MOVS_07325.
- L-Homoserine <=> L-Aspartate 4-semialdehyde. L-Homoserine + NADP+ <=> L-Aspartate 4-semialdehyde + NADPH + H+ (R01775, EC 1.1.1.3). Catalysed by homoserine dehydrogenase: MOVS_07325.

Modules complete in this genome:
- Lysine biosynthesis, succinyl-DAP pathway, aspartate => lysine (M00016)
